diacylglycerol and triacylglycerol biosynthesis in Fistulifera solaris
Subsystem of phaeogem Fistulifera solaris, a genome-scale metabolic model of Fistulifera solaris. It holds 6 reactions and 58 genes.

1. glycerol-3-phosphate O-acyltransferase
   an acyl-CoA + sn-glycerol 3-phosphate => a 2-lysophosphatidate + CoA  (cytosol)
   Genes: (FisN_15Hh305 and FisN_15Lh305) or (FisN_5Hh348 and FisN_5Lh348) or (FisN_15Hh333 and FisN_15Lh333)

2. 1-acyl-sn-glycerol-3-phosphate acyltransferase
   an acyl-CoA + a 2-lysophosphatidate => a phosphatidate + CoA  (cytosol)
   Genes: (FisN_9Hu149 and FisN_9Lu163) or (FisN_6Hu132) or (FisN_26Lh016 and FisN_26Hh016) or (FisN_7Hh319 and FisN_7Lh319) or (FisN_24Hh037 and FisN_24Lh037) or (FisN_4Hh586 and FisN_4Lh586) or (FisN_10Hu075) or (FisN_3Hh432 and FisN_3Lh432) or (FisN_11Lh341 and FisN_11Hh341) or (FisN_34Lh045 and FisN_34Hh045 and FisN_4Hh411 and FisN_4Lh411) or (FisN_21Hh198 and FisN_21Lh198) or (FisN_9Hh070 and FisN_9Hh069 and FisN_9Lh070 and FisN_9Lh069)

3. phosphatidate phosphatase LPIN
   a phosphatidate + H2O => a 1,2-diacyl-sn-glycerol + phosphate  (cytosol)
   Genes: (FisN_4Lu598 and FisN_24Lu057) or (FisN_1Lh359 and FisN_1Hh359) or (FisN_31Lh025 and FisN_31Hh025)

4. diacylglycerol O-acyltransferase 2
   an acyl-CoA + a 1,2-diacyl-sn-glycerol => a triacyl-sn-glycerol + CoA  (cytosol)
   Genes: (FisN_23Lh193 and FisN_23Hh193) or (FisN_4Lh274 and FisN_4Hh274) or (FisN_24Lh094 and FisN_24Hh094) or (FisN_21Lh158 and FisN_21Hh158) or (FisN_3Hh339 and FisN_3Lh340 and FisN_3Hh340 and FisN_3Lh339) or (FisN_1Hh649 and FisN_1Lh649) or (FisN_30Lh116 and FisN_30Hh116)

5. diacylglycerol kinase (CTP dependent)
   CTP + a 1,2-diacyl-sn-glycerol => CDP + a phosphatidate + H+  (cytosol)
   Genes: FisN_18Hh246 and FisN_18Lh246

6. phospholipid:diacylglycerol acyltransferase
   a phosphatidylcholine + a 1,2-diacyl-sn-glycerol => a triacyl-sn-glycerol + a 2-lysophosphatidylcholine  (cytosol)
   Genes: FisN_4Lh222 and FisN_4Hh222

Genes: FisN_23Lh193, FisN_23Hh193, FisN_4Lh274, FisN_4Hh274, FisN_24Lh094, FisN_24Hh094, FisN_21Lh158, FisN_21Hh158, FisN_3Hh339, FisN_3Lh340, FisN_3Hh340, FisN_3Lh339, FisN_1Hh649, FisN_1Lh649, FisN_30Lh116, FisN_30Hh116, FisN_4Lu598, FisN_24Lu057, FisN_1Lh359, FisN_1Hh359, FisN_31Lh025, FisN_31Hh025, FisN_18Hh246, FisN_18Lh246, FisN_15Hh305, FisN_15Lh305, FisN_5Hh348, FisN_5Lh348, FisN_15Hh333, FisN_15Lh333, FisN_9Hu149, FisN_9Lu163, FisN_6Hu132, FisN_26Lh016, FisN_26Hh016, FisN_7Hh319, FisN_7Lh319, FisN_24Hh037, FisN_24Lh037, FisN_4Hh586, FisN_4Lh586, FisN_10Hu075, FisN_3Hh432, FisN_3Lh432, FisN_11Lh341, FisN_11Hh341, FisN_34Lh045, FisN_34Hh045, FisN_4Hh411, FisN_4Lh411, FisN_21Hh198, FisN_21Lh198, FisN_9Hh070, FisN_9Hh069, FisN_9Lh070, FisN_9Lh069, FisN_4Lh222, FisN_4Hh222